Purine nucleoside salvage in Candida maltosa Xu316

Class: Purine metabolism. Proteins placed by automatic annotation (unreviewed entries).

Member: purine-nucleoside phosphorylase (EC 2.4.2.1). Genes: G210_4568 (M3JDV6)
  a purine D-ribonucleoside + phosphate = a purine nucleobase + alpha-D-ribose 1-phosphate [RHEA:19805]
